Organism: Paenibacillus stellifer. Proteins placed by automatic annotation (unreviewed entries).

Sub-pathway: L-glutamate 5-semialdehyde from L-glutamate
Step 1 of 2: glutamate 5-kinase (EC 2.7.2.11). Genes: proB (PSTEL_17265, A0A089LZ83)
  L-glutamate + ATP = L-glutamyl 5-phosphate + ADP [RHEA:14877]
Step 2 of 2: glutamate-5-semialdehyde dehydrogenase (EC 1.2.1.41). Genes: proA (PSTEL_17270, A0A089N739)
  L-glutamate 5-semialdehyde + phosphate + NADP(+) = L-glutamyl 5-phosphate + NADPH + H(+) [RHEA:19541]

Sub-pathway: L-proline from L-glutamate 5-semialdehyde
Step 1 of 1: pyrroline-5-carboxylate reductase (EC 1.5.1.2). Genes: proC (PSTEL_09160, A0A089LT06), proC (PSTEL_20155, A0A089N8G5)
  L-proline + NAD(+) = (S)-1-pyrroline-5-carboxylate + NADH + 2 H(+) [RHEA:14105]
  L-proline + NADP(+) = (S)-1-pyrroline-5-carboxylate + NADPH + 2 H(+) [RHEA:14109]
Step 1 of 1: pyrroline-5-carboxylate reductase (EC 1.5.1.2). Genes: proC (PSTEL_17275, A0A089LWR6)
  L-proline + NADP(+) = (S)-1-pyrroline-5-carboxylate + NADPH + 2 H(+) [RHEA:14109]
  L-proline + NAD(+) = (S)-1-pyrroline-5-carboxylate + NADH + 2 H(+) [RHEA:14105]

Pathway: L-proline biosynthesis (amino-acid biosynthesis) in Paenibacillus stellifer.
